Inorganic Ion Transport and Metabolism in Porphyrobacter cryptus DSM 12079
Subsystem of EMBL GEMs Porphyrobacter cryptus DSM 12079, a genome-scale metabolic model of Porphyrobacter cryptus DSM 12079. It holds 27 reactions and 19 genes.
The model file names no subsystems; reactions are grouped by the subsystem or pathway that their identifiers have in BiGG, VMH, KEGG or MetaCyc, so a group may be only a fragment of its pathway.

1. Calcium / sodium antiporter (1:1) (CAt6pp)
   Calcium [cytosol] + Sodium [periplasm] <-> Sodium [cytosol] + Calcium [periplasm]
   Genes: WP_051220939.1

2. Chloride transport out via proton antiport (2:1) (periplasm) (CLt3_2pp)
   H+ [cytosol] + 2 Chloride [periplasm] -> 2 Chloride [cytosol] + H+ [periplasm]

3. Cobalt (Co+2) ABC transporter (periplasm) (COBALT2abcpp)
   ATP [cytosol] + Co2+ [cytosol] + H2O [cytosol] -> ADP [cytosol] + H+ [cytosol] + Phosphate [cytosol] + Co2+ [periplasm]
   Genes: WP_051221146.1

4. Cobalt (Co+2) transport out via proton antiport (periplasm) (COBALT2t3pp)
   Co2+ [cytosol] + H+ [periplasm] -> H+ [cytosol] + Co2+ [periplasm]
   Genes: WP_051221236.1

5. Cuprous Oxidase (Cu+1) (CU1Opp), EC 1.16.3
   4 Cu+ + 4 H+ + O2 -> 4 Cu2+ + 2 H2O  (periplasm)
   Genes: WP_027443893.1 or WP_051220826.1

6. Copper (Cu+2) ABC transporter (periplasm) (CU2abcpp), EC 3.6.3.4
   ATP [cytosol] + Cu2+ [cytosol] + H2O [cytosol] -> ADP [cytosol] + H+ [cytosol] + Phosphate [cytosol] + Cu2+ [periplasm]
   Genes: WP_051221146.1 or WP_084625174.1

7. Iron (II) transport via ABC system (periplasm) (FE2abcpp)
   ATP [cytosol] + H2O [cytosol] + Fe2+ [periplasm] -> ADP [cytosol] + Fe2+ [cytosol] + H+ [cytosol] + Phosphate [cytosol]
   Genes: WP_027442877.1 or WP_027443518.1

8. Fe-enterobactin transport via ABC system (periplasm) (FEENTERabcpp), EC 3.6.3.34
   ATP [cytosol] + H2O [cytosol] + Fe-enterobactin [periplasm] -> ADP [cytosol] + Fe-enterobactin [cytosol] + H+ [cytosol] + Phosphate [cytosol]

9. Fe-enterobactin reduction (Fe(III)-unloading) (FEENTERR1)
   Flavin adenine dinucleotide reduced + 2 Fe-enterobactin -> 2 Enterochelin + Flavin adenine dinucleotide oxidized + 2 Fe2+ + 2 H+  (cytosol)

10. Enterochelin transport (secretion periplasm) (FEENTERtex)
   Enterochelin [periplasm] + H+ [periplasm] -> H+ [cytosol] + Enterochelin [extracellular space]
   Genes: WP_084625105.1

11. Ferroxidase (FEROpp), EC 1.16.3.1
   4 Fe2+ + 4 H+ + O2 -> 4 Fe3+ + 2 H2O  (periplasm)
   Genes: WP_027443893.1 or WP_051220826.1

12. Iron (III) transport via ABC system (periplasm to cytoplasm) (FE3abcpp), EC 3.6.3.30
   ATP [cytosol] + H2O [cytosol] + Fe3+ [periplasm] -> ADP [cytosol] + Fe3+ [cytosol] + H+ [cytosol] + Phosphate [cytosol]
   Genes: WP_027444117.1 and WP_036857986.1 and WP_051221252.1

13. Magnesium (Mg+2) ABC transporter (ubtake, periplasm) (MG2uabcpp), EC 3.6.3.2
   ATP [cytosol] + H2O [cytosol] + Magnesium [periplasm] -> ADP [cytosol] + H+ [cytosol] + Magnesium [cytosol] + Phosphate [cytosol]
   Genes: WP_027442992.1

14. Manganese (Mn+2) transport out via proton antiport (periplasm) (MN2t3pp)
   Mn2+ [cytosol] + H+ [periplasm] -> H+ [cytosol] + Mn2+ [periplasm]
   Genes: WP_051221236.1

15. Sodium transport out via proton antiport (cytoplasm to periplasm) (NAt3pp)
   Sodium [cytosol] + H+ [periplasm] -> H+ [cytosol] + Sodium [periplasm]
   Genes: WP_027442592.1 or WP_036857331.1

16. Ammonia reversible transport (periplasm) (NH4tpp)
   Ammonium [periplasm] <-> Ammonium [cytosol]
   Genes: WP_027442380.1 (can also be spontaneous)

17. Nickle (Ni+2) ABC transporter (periplasm) (NI2abcpp), EC 3.6.3.24
   ATP [cytosol] + H2O [cytosol] + Nickel [cytosol] -> ADP [cytosol] + H+ [cytosol] + Phosphate [cytosol] + Nickel [periplasm]
   Genes: WP_051221146.1

18. Nickle (Ni+2) transport out via proton antiport (periplasm) (NI2t3pp)
   Nickel [cytosol] + H+ [periplasm] -> H+ [cytosol] + Nickel [periplasm]
   Genes: WP_051221236.1

19. O2 transport via diffusion (periplasm) (O2tpp)
   O2 [periplasm] <-> O2 [cytosol]
   Genes: none (spontaneous)

20. Sulfate transport in via proton symport (periplasm to cytoplasm) (SO4t2pp)
   H+ [periplasm] + Sulfate [periplasm] -> H+ [cytosol] + Sulfate [cytosol]
   Genes: WP_027443236.1

21. Zinc (Zn+2) ABC transporter, efflux (periplasm) (ZN2abcpp), EC 3.6.3.5
   ATP [cytosol] + H2O [cytosol] + Zinc [cytosol] -> ADP [cytosol] + H+ [cytosol] + Phosphate [cytosol] + Zinc [periplasm]
   Genes: WP_051221146.1

22. Zinc (Zn+2) transport out via proton antiport (periplasm) (ZN2t3pp)
   Zinc [cytosol] + H+ [periplasm] -> H+ [cytosol] + Zinc [periplasm]
   Genes: WP_051221236.1

23. Cadmium (Cd+2) ABC transporter (periplasm) (CD2abcpp), EC 3.6.3.46
   ATP [cytosol] + Cadmium [cytosol] + H2O [cytosol] -> ADP [cytosol] + H+ [cytosol] + Phosphate [cytosol] + Cadmium [periplasm]
   Genes: WP_051221146.1

24. Cadmium (+2) transport in via permease (no H+) (CD2tpp)
   Cadmium [periplasm] -> Cadmium [cytosol]

25. Cadmium (Cd+2) transport out via proton antiport (periplasm) (CD2t3pp)
   Cadmium [cytosol] + H+ [periplasm] -> H+ [cytosol] + Cadmium [periplasm]
   Genes: WP_051221236.1

26. Potassium transport in via proton symport (periplasm) (Kt2pp)
   H+ [periplasm] + Potassium [periplasm] -> H+ [cytosol] + Potassium [cytosol]
   Genes: WP_051220970.1

27. Potassium transport out via proton antiport (periplasm) (Kt3pp)
   Potassium [cytosol] + H+ [periplasm] -> H+ [cytosol] + Potassium [periplasm]
   Genes: WP_027442245.1 or WP_036857331.1

Genes: WP_051220939.1, WP_051221146.1, WP_051221236.1, WP_027443893.1, WP_051220826.1, WP_084625174.1, WP_027442877.1, WP_027443518.1, WP_027444117.1, WP_036857986.1, WP_051221252.1, WP_084625105.1, WP_051220970.1, WP_027442245.1, WP_036857331.1, WP_027442992.1, WP_027442592.1, WP_027442380.1, WP_027443236.1